Organism: Rickettsia conorii str. Malish 7. Proteins placed by automatic annotation (unreviewed entries).

Member: epoxyqueuosine reductase (EC 1.17.99.6). Genes: queH (RC1320, Q92G07)
  epoxyqueuosine(34) in tRNA + AH2 = queuosine(34) in tRNA + A + H2O [RHEA:32159]

Pathway: tRNA-queuosine biosynthesis (trna modification) in Rickettsia conorii str. Malish 7.
